UMP biosynthesis via de novo pathway in Streptomyces lasalocidi

Class: Pyrimidine metabolism. Proteins placed by automatic annotation (unreviewed entries).

Sub-pathway: (S)-dihydroorotate from bicarbonate
Step 1 of 3: carbamoyl-phosphate synthase (glutamine-hydrolyzing) (EC 6.3.5.5); glutaminase (EC 3.5.1.2). Genes: carA (E4U91_06220, A0A4U5WDG0)
  hydrogencarbonate + L-glutamine + 2 ATP + H2O = carbamoyl phosphate + L-glutamate + 2 ADP + phosphate + 2 H(+) [RHEA:18633]
  L-glutamine + H2O = L-glutamate + NH4(+) [RHEA:15889]
Step 1 of 3: carbamoyl-phosphate synthase (glutamine-hydrolyzing) (EC 6.3.5.5); carbamoyl-phosphate synthase (ammonia) (EC 6.3.4.16). Genes: carB (E4U91_06215, A0A4U5WD69)
  hydrogencarbonate + L-glutamine + 2 ATP + H2O = carbamoyl phosphate + L-glutamate + 2 ADP + phosphate + 2 H(+) [RHEA:18633]
  hydrogencarbonate + NH4(+) + 2 ATP = carbamoyl phosphate + 2 ADP + phosphate + 2 H(+) [RHEA:18029]
Step 2 of 3: aspartate carbamoyltransferase (EC 2.1.3.2). Genes: pyrB (E4U91_06235, A0A4U5WEN9)
  carbamoyl phosphate + L-aspartate = N-carbamoyl-L-aspartate + phosphate + H(+) [RHEA:20013]
Step 3 of 3: dihydroorotase (EC 3.5.2.3). Genes: pyrC (E4U91_06230, A0A4U5WFP4)
  (S)-dihydroorotate + H2O = N-carbamoyl-L-aspartate + H(+) [RHEA:24296]

Sub-pathway: orotate from (S)-dihydroorotate (quinone route)
Step 1 of 1: dihydroorotate dehydrogenase (quinone) (EC 1.3.5.2). Genes: pyrD (E4U91_06210, A0A4U5WD85)
  (S)-dihydroorotate + a quinone = orotate + a quinol [RHEA:30187]

Sub-pathway: UMP from orotate
Step 1 of 2: orotate phosphoribosyltransferase (EC 2.4.2.10). Genes: pyrE (E4U91_18730, A0A4U5WIS2)
  orotidine 5'-phosphate + diphosphate = orotate + 5-phospho-alpha-D-ribose 1-diphosphate [RHEA:10380]
Step 2 of 2: orotidine-5'-phosphate decarboxylase (EC 4.1.1.23). Genes: pyrF (E4U91_06205, A0A4U5WRA9)
  orotidine 5'-phosphate + H(+) = UMP + CO2 [RHEA:11596]
